Organism: Mus musculus (translated from human by orthology)

Regulation collected from pathway and interaction resources:
Signalling regulators without a cited paper, each activates [this gene product]: Fos, Jun, Tp63 [Wang]
Signalling regulators without a cited paper, each inhibits [this gene product]: Nr3c1 [Wang]
Brca1 (Breast cancer type 1 susceptibility protein homolog) induces transcription of [this gene product] [TRRUST; PMID 16241993, 19882246]
Ar (Androgen receptor) regulates transcription of [this gene product] [HTRIdb; PMID 20610535]
Ctnnb1 (Catenin beta-1) induces transcription of [this gene product] [TFactS; PMID 12782598]
Sp1 induces transcription of [this gene product] [ENCODE-distal, RegNetwork, TRED, TRRUST, DoRothEA confidence A; PMID 12024040]
Phosphorylation at Thr24 by Cdk1 [PhosphoSite]
Phosphorylation at Ser31 by Aurkb [PhosphoSite]
Phosphorylation at Thr145 by Cdk1 [PhosphoSite]
Phosphorylation at Thr160 by Rock1 [PhosphoSite]
Binding partners, no direction known: Alox12 [HPRD, Lit-BM-17, MPPI; PMID 10727209]; Apc [SPIKE; PMID 20936779]; Dsp [DIP, HPRD; PMID 7525601]; Krt14 [DIP, HINT, HPRD, IntAct; PMID 22705788, 10852826, 31995743, 8636216]; Krt15 [HuRI, IntAct; PMID 25416956, 32296183]; Krt18 [BioGRID, HINT, HPRD; PMID 9786957, 36949045]; Krt31 [HuRI, IntAct; PMID 25416956, 32296183]; Krt33a [HuRI, IntAct; PMID 25416956, 32296183]; Krt33b [HuRI, IntAct; PMID 25416956, 32296183]; Krt34 [HuRI, IntAct; PMID 25416956, 32296183]; Krt40 [HuRI, IntAct; PMID 25416956, 32296183]; Tchp [HINT, HPRD; PMID 15731013, 15731015]

Target: Krt5
Identifier: Q922U2
Protein name: Keratin, type II cytoskeletal 5